MapMan bin: Photosynthesis > carbon dioxide-bicarbonate interconversion > beta-type carbonic anhydrase
Species: Zea mays
Database: MapMan bin assignment (PLAZA 5.0)
Identifier: 1.5.2
Parent bin: Photosynthesis > carbon dioxide-bicarbonate interconversion

Genes assigned to this bin (5):
- LOC100272439 (carbonic anhydrase)
- LOC100275493 (carbonic anhydrase)
- LOC100283312 (carbonic anhydrase)
- LOC100382491 (carbonic anhydrase6)
- Zm00001eb158800
